Glycerophospholipid metabolism in Asaccharospora irregularis DSM 2635

Class: Membrane lipid metabolism. Proteins placed by automatic annotation (unreviewed entries).

Member: glycerol-3-phosphate dehydrogenase [NAD(P)(+)] (EC 1.1.1.94); glycerol-3-phosphate dehydrogenase (NAD(+)) (EC 1.1.1.8). Genes: gpsA (SAMN04488530_10716, A0A1M5MGY3)
  sn-glycerol 3-phosphate + NAD(+) = dihydroxyacetone phosphate + NADH + H(+) [RHEA:11092]
  sn-glycerol 3-phosphate + NADP(+) = dihydroxyacetone phosphate + NADPH + H(+) [RHEA:11096]
